Organism: Pantoea vagans. Proteins placed by automatic annotation (unreviewed entries).

Sub-pathway: FAD from FMN
Step 1 of 1: FAD synthase (EC 2.7.7.2); riboflavin kinase (EC 2.7.1.26). Genes: LK04_15590 (A0A0U3KYL4)
  FMN + ATP + H(+) = FAD + diphosphate [RHEA:17237]
  riboflavin + ATP = FMN + ADP + H(+) [RHEA:14357]

Pathway: FAD biosynthesis (cofactor biosynthesis) in Pantoea vagans.
